Beta-ketoadipate pathway in Saccharopolyspora hirsuta

Class: Aromatic compound metabolism. Proteins placed by automatic annotation (unreviewed entries).

Sub-pathway: 5-oxo-4,5-dihydro-2-furylacetate from catechol
Step 3 of 3: muconolactone Delta-isomerase (EC 5.3.3.4). Genes: catC (F1721_26335, A0A5M7BHB2), catC (F1721_10140, A0A5M7C076)
  (S)-muconolactone = (4,5-dihydro-5-oxofuran-2-yl)-acetate [RHEA:12348]
